Organism: Natronoglycomyces albus. Proteins placed by automatic annotation (unreviewed entries).

Other members. Genes: efp (JQS30_06850, A0A895XTH9)

Pathway: polypeptide chain elongation (protein biosynthesis) in Natronoglycomyces albus.
